EMBL GEMs Cellvibrio japonicus Ueda107: Membrane Metabolism
Organism: Cellvibrio japonicus Ueda107
10 reactions and 5 genes.
The model file names no subsystems; reactions are grouped by the subsystem or pathway that their identifiers have in BiGG, VMH, KEGG or MetaCyc, so a group may be only a fragment of its pathway.

1. FASm220
   3 H+ + (S)-Methylmalonyl-CoA + 2 NADPH + Arachidic acid => CO2 + CoA + H2O + 2 NADP+ + Methyl behenic acid  (cytosol)
   Genes: WP_012488775.1

2. FASm240
   3 H+ + (S)-Methylmalonyl-CoA + 2 NADPH + Methyl behenic acid => CO2 + CoA + H2O + 2 NADP+ + Dimethyl lignoceric acid  (cytosol)
   Genes: WP_012488775.1

3. FASm260
   3 H+ + (S)-Methylmalonyl-CoA + 2 NADPH + Dimethyl lignoceric acid => CO2 + CoA + H2O + 2 NADP+ + Tri-methyl hexacosanoate  (cytosol)
   Genes: WP_012488775.1

4. FASm280
   3 H+ + (S)-Methylmalonyl-CoA + 2 NADPH + Tri-methyl hexacosanoate => CO2 + CoA + H2O + 2 NADP+ + Tetra-methyl octacosanoate  (cytosol)
   Genes: WP_012488775.1

5. PDIMAS
   2 H+ + 2 Tetra-methyl octacosanoate + Phthiocerol A => 2 H2O + Phthiocerol dimycocerosate A (Mtb)  (cytosol)

6. ARACHTA
   Acyl carrier protein + Arachidyl coenzyme A <=> CoA + Eicosanoyl-ACP (n-C20:0)  (cytosol)

7. PREPTHS
   14 H+ + 2 Malonyl-CoA + 2 (S)-Methylmalonyl-CoA + 10 NADPH + Eicosanoyl-ACP (n-C20:0) => 2 CO2 + 4 CoA + 5 H2O + 10 NADP+ + Phthiocerol precursor bound ACP  (cytosol)
   Genes: WP_012488580.1 and WP_012488581.1 and WP_012488582.1 and WP_012488775.1

8. PREPHACPH
   H2O + Phthiocerol precursor bound ACP => Acyl carrier protein + H+ + Phthiocerol precursor  (cytosol)
   Genes: WP_012488773.1

9. PHTHDLS
   H+ + Phthiocerol precursor => CO2 + Phthiodolone  (cytosol)

10. PHTHS
   S-Adenosyl-L-methionine + NADPH + Phthiodolone => S-Adenosyl-L-homocysteine + NADP+ + Phthiocerol A  (cytosol)